A KEGG organism pathway
Organism: Chryseobacterium taihuense (Prokaryotes > Bacteria > Bacteroidota > Chryseobacterium)
The steps and any description are KEGG's general ones. This genome's genes are matched to them by orthology.
Only part of this genome's gene assignments is listed here.

[Reaction sequence 1]
1) D-Fructose 6-phosphate <=> D-Mannose 6-phosphate. D-Mannose 6-phosphate <=> D-Fructose 6-phosphate (R00772, EC 5.3.1.8). Catalysed by mannose-6-phosphate isomerase: algA (NCTC12078_02769).
2) D-Mannose 6-phosphate <=> D-Mannose 1-phosphate (R01818, EC 5.4.2.8). Catalysed by phosphomannomutase: algC (NCTC12078_02467).
3) D-Mannose 1-phosphate <=> GDP-mannose. GTP + D-Mannose 1-phosphate <=> Diphosphate + GDP-mannose (R00885, EC 2.7.7.13). Catalysed by mannose-1-phosphate guanylyltransferase: rfbM (NCTC12078_01318), manC1 (NCTC12078_02367).

[Reaction sequence 2]
1) UDP-glucose => UDP-glucuronate. UDP-glucose + H2O + 2 NAD+ <=> UDP-glucuronate + 2 NADH + 2 H+ (R00286, EC 1.1.1.22). Catalysed by UDPglucose 6-dehydrogenase: tuaD_2 (NCTC12078_02670).
2) UDP-glucuronate <=> UDP-D-galacturonate (R01385, EC 5.1.3.6). Catalysed by UDP-glucuronate 4-epimerase: galE_2 (NCTC12078_02084).

[Reaction sequence 3]
1) UDP-glucose <=> UDP-alpha-D-galactose (R00291, EC 5.1.3.2). Catalysed by UDP-glucose 4-epimerase: galE_1 (NCTC12078_00414).
2) UDP-alpha-D-galactose <=> UDP-alpha-D-galactofuranose (R00505, EC 5.4.99.9). Catalysed by UDP-galactopyranose mutase: rfbD (NCTC12078_01246).

[Reaction sequence 4 (genes listed for only part of it)]
1) D-Fructose 6-phosphate => D-Glucosamine 6-phosphate. L-Glutamine + D-Fructose 6-phosphate <=> L-Glutamate + D-Glucosamine 6-phosphate (R00768, EC 2.6.1.16). Catalysed by glutamine---fructose-6-phosphate transaminase (isomerizing): glmS (NCTC12078_01425).
2) D-Glucosamine 6-phosphate <=> alpha-D-Glucosamine 1-phosphate. Reaction R02060.
3) alpha-D-Glucosamine 1-phosphate => N-Acetyl-alpha-D-glucosamine 1-phosphate. Reaction R05332.
4) N-Acetyl-alpha-D-glucosamine 1-phosphate => UDP-N-acetyl-alpha-D-glucosamine. Reaction R00416.
5) UDP-N-acetyl-alpha-D-glucosamine => UDP-N-acetyl-3-(1-carboxyvinyl)-D-glucosamine. Phosphoenolpyruvate + UDP-N-acetyl-alpha-D-glucosamine <=> UDP-N-acetyl-3-(1-carboxyvinyl)-D-glucosamine + Orthophosphate (R00660, EC 2.5.1.7). Catalysed by UDP-N-acetylglucosamine 1-carboxyvinyltransferase: murA (NCTC12078_01129).
6) UDP-N-acetyl-3-(1-carboxyvinyl)-D-glucosamine => UDP-N-acetylmuramate. UDP-N-acetylmuramate + NAD+ <=> UDP-N-acetyl-3-(1-carboxyvinyl)-D-glucosamine + NADH + H+ (R03191, EC 1.3.1.98). Catalysed by UDP-N-acetylmuramate dehydrogenase: murB (NCTC12078_03239). Alternatively: UDP-N-acetylmuramate + NADP+ <=> UDP-N-acetyl-3-(1-carboxyvinyl)-D-glucosamine + NADPH + H+ (R03192, EC 1.3.1.98). Catalysed by UDP-N-acetylmuramate dehydrogenase: murB.

[Reaction sequence 5 (genes listed for only part of it)]
1) 1,6-Anhydro-N-acetyl-beta-muramate => N-Acetylmuramic acid 6-phosphate. ATP + 1,6-Anhydro-N-acetyl-beta-muramate + H2O <=> ADP + N-Acetylmuramic acid 6-phosphate (R12755, EC 2.7.1.170). Catalysed by anhydro-N-acetylmuramic acid kinase: anmK (NCTC12078_01105).
2) N-Acetylmuramic acid 6-phosphate => N-Acetylmuramate. Reaction R11785.
3) N-Acetylmuramate => N-Acetylmuramic acid alpha-1-phosphate. N-Acetylmuramate + ATP <=> N-Acetylmuramic acid alpha-1-phosphate + ADP (R11024, EC 2.7.1.221). Catalysed by N-acetylmuramate 1-kinase: NCTC12078_02605.
4) N-Acetylmuramic acid alpha-1-phosphate => UDP-N-acetylmuramate. N-Acetylmuramic acid alpha-1-phosphate + UTP <=> UDP-N-acetylmuramate + Diphosphate (R11025, EC 2.7.7.99). Catalysed by N-acetyl-alpha-D-muramate 1-phosphate uridylyltransferase: rfbF (NCTC12078_02603).

[Reaction sequence 6 (genes listed for only part of it)]
1) alpha-D-Glucose => alpha-D-Glucose 6-phosphate. ATP + alpha-D-Glucose <=> ADP + alpha-D-Glucose 6-phosphate (R01786, EC 2.7.1.2). Catalysed by glucokinase: glk (NCTC12078_03479); glucokinase: glcK (NCTC12078_02077).
2) alpha-D-Glucose 6-phosphate <=> D-Glucose 1-phosphate. D-Glucose 1-phosphate <=> alpha-D-Glucose 6-phosphate (R00959, EC 5.4.2.2). Catalysed by phosphoglucomutase: pgcA (NCTC12078_00655).
3) D-Glucose 1-phosphate <=> UDP-glucose. Reaction R00289.

[Further reactions]
  UDP-N-acetyl-alpha-D-glucosamine <=> UDP-N-acetyl-D-mannosamine (R00420, EC 5.1.3.14). Catalysed by UDP-N-acetylglucosamine 2-epimerase (non-hydrolysing): wecB (NCTC12078_00923).
  N-Acetyl-D-glucosamine => N-Acetyl-alpha-D-glucosamine 1-phosphate. N-Acetyl-D-glucosamine + ATP <=> N-Acetyl-alpha-D-glucosamine 1-phosphate + ADP (R08968, EC 2.7.1.162, 2.7.1.-). Catalysed by N-acetylmuramate 1-kinase: NCTC12078_02605.
  Chitobiose => N-Acetyl-D-glucosamine. Chitobiose + H2O <=> 2 N-Acetyl-D-glucosamine (R00022, EC 3.2.1.52). Catalysed by beta-N-acetylhexosaminidase: ybbD (NCTC12078_01567); hexosaminidase: exo_I (NCTC12078_01086).
  alpha-D-Glucose 6-phosphate <=> beta-D-Fructose 6-phosphate (R02740, EC 5.3.1.9). Catalysed by glucose-6-phosphate isomerase: pgi (NCTC12078_02581).
  alpha-D-Glucose 6-phosphate <=> D-Fructose 6-phosphate (R13199, EC 5.3.1.9). Catalysed by glucose-6-phosphate isomerase: pgi.
  D-Glucose 1-phosphate <=> ADP-glucose. ATP + D-Glucose 1-phosphate <=> Diphosphate + ADP-glucose (R00948, EC 2.7.7.27). Catalysed by glucose-1-phosphate adenylyltransferase: glgC (NCTC12078_00958).
  D-Glucose 1-phosphate => dTDP-glucose. dTTP + D-Glucose 1-phosphate <=> Diphosphate + dTDP-glucose (R02328, EC 2.7.7.24). Catalysed by glucose-1-phosphate thymidylyltransferase: glmU (NCTC12078_01576), rmlA (NCTC12078_02668).
  UDP-L-arabinose <=> UDP-L-arabinofuranose (R09009, EC 5.4.99.9). Catalysed by UDP-galactopyranose mutase: rfbD.

The pathway described above: Amino sugar and nucleotide sugar metabolism - Chryseobacterium taihuense
KEGG pathway ctai00520
Class: Metabolism > Glycan biosynthesis and metabolism

[Modules complete in this genome]
  UDP-GlcA/GalA biosynthesis, UDP-Glc => UDP-GlcA => UDP-GalA (M00999)
  UDP-Galf biosynthesis, UDP-Glc => UDP-Galf (M01004)
  GDP-Man biosynthesis, Fru-6P => GDP-Man (M01000)
